Pathway: Streptomycin biosynthesis - Variibacter gotjawalensis
KEGG pathway vgo00521
Organism: Variibacter gotjawalensis (Prokaryotes > Bacteria > Alphaproteobacteria > Variibacter)
Derived from the reference map by orthology, which does not show that the pathway is active here.
Class: Metabolism > Biosynthesis of other secondary metabolites

## dTDP-L-Rha biosynthesis, Glc-1P => dTDP-L-Rha (module M00793, complete in this genome)
1. D-Glucose 1-phosphate => dTDP-glucose. dTTP + D-Glucose 1-phosphate <=> Diphosphate + dTDP-glucose (R02328, EC 2.7.7.24). Catalysed by glucose-1-phosphate thymidylyltransferase: rmlA (GJW-30_1_00104).
2. dTDP-glucose => dTDP-4-oxo-6-deoxy-D-glucose. dTDP-glucose <=> dTDP-4-oxo-6-deoxy-D-glucose + H2O (R06513, EC 4.2.1.46). Catalysed by dTDP-glucose 4,6-dehydratase: rffG (GJW-30_1_00106).
3. dTDP-4-oxo-6-deoxy-D-glucose <=> dTDP-4-dehydro-beta-L-rhamnose (R06514, EC 5.1.3.13). Catalysed by dTDP-4-dehydrorhamnose 3,5-epimerase: rfbC (GJW-30_1_00105).
4. dTDP-4-dehydro-beta-L-rhamnose => dTDP-L-rhamnose. dTDP-L-rhamnose + NADP+ <=> dTDP-4-dehydro-beta-L-rhamnose + NADPH + H+ (R02777, EC 1.1.1.133). Catalysed by dTDP-4-dehydrorhamnose reductase: rfbD (GJW-30_1_00107).

## Further reactions
  D-Glucose 1-phosphate <=> D-Glucose 6-phosphate (R08639, EC 5.4.2.2). Catalysed by phosphomannomutase / phosphoglucomutase: algC (GJW-30_1_00688).
  1D-myo-Inositol 3-phosphate => myo-Inositol. 1D-myo-Inositol 3-phosphate + H2O <=> myo-Inositol + Orthophosphate (R01187, EC 3.1.3.25). Catalysed by myo-inositol-1(or 4)-monophosphatase: suhB_1 (GJW-30_1_00377), suhB_2 (GJW-30_1_02579).
  D-Glucose => D-Glucose 6-phosphate. ATP + D-Glucose <=> ADP + D-Glucose 6-phosphate (R00299, EC 2.7.1.2). Catalysed by glucokinase: glk (GJW-30_1_00330).

## Modules complete in this genome
  dTDP-L-Rha biosynthesis, Glc-1P => dTDP-L-Rha (M00793)
